# Starch and sucrose metabolism - Cyanobacterium endosymbiont of Rhopalodia gibberula
KEGG pathway cer00500
Organism: Cyanobacterium endosymbiont of Rhopalodia gibberula (Prokaryotes > Bacteria > Cyanobacteriota > unclassified Cyanobacteria)
Genes are placed on KEGG's reference pathway by orthology. The organism may not use every step.
Class: Metabolism > Carbohydrate metabolism

Glycogen biosynthesis, glucose-1P => glycogen/starch (module M00854, complete in this genome)
1) D-Glucose 1-phosphate => UDP-glucose. Reaction R00289. No gene is listed for this step.
2) UDP-glucose => Amylose. Reaction R00292. No gene is listed for this step.
3) From the substrate of step 1: D-Glucose 1-phosphate => ADP-glucose. ATP + D-Glucose 1-phosphate <=> Diphosphate + ADP-glucose (R00948, EC 2.7.7.27). Catalysed by glucose-1-phosphate adenylyltransferase: glgC (RGRSB_0134).
4) ADP-glucose => Amylose. ADP-glucose + Amylose <=> ADP + Amylose (R02421, EC 2.4.1.21). Catalysed by starch synthase: glgA (RGRSB_0178).
5) Amylose <=> Starch (R02110, EC 2.4.1.18). Catalysed by 1,4-alpha-glucan branching enzyme: glgB (RGRSB_1083); 1,4-alpha-glucan branching enzyme: RGRSB_1469.

Glycogen degradation, glycogen => glucose-6P (module M00855, partly present)
1) Starch => D-Glucose 1-phosphate. Starch + Orthophosphate <=> Amylose + D-Glucose 1-phosphate (R02111, EC 2.4.1.1). Catalysed by glycogen phosphorylase: glgP (RGRSB_1950); 4-alpha-glucanotransferase: malQ (RGRSB_1289).
2) D-Glucose 1-phosphate <=> D-Glucose 6-phosphate (R08639, EC 5.4.2.2). Catalysed by phosphoglucomutase: pgm (RGRSB_0002).

Further reactions
  Starch => Maltodextrin. Starch + n H2O <=> (n+1) Maltodextrin (R11261, EC 3.2.1.68). Catalysed by isoamylase: glgX (RGRSB_0508).
  D-Glucose => D-Glucose 6-phosphate. ATP + D-Glucose <=> ADP + D-Glucose 6-phosphate (R00299, EC 2.7.1.2). Catalysed by glucokinase: glk (RGRSB_1096); glucokinase: RGRSB_1355.
  D-Glucose 6-phosphate <=> D-Fructose 6-phosphate (R00771, EC 5.3.1.9). Catalysed by glucose-6-phosphate isomerase: pgi (RGRSB_0941).
  Cellobiose => D-Glucose. Cellobiose + H2O <=> 2 D-Glucose (R00306, EC 3.2.1.21). Catalysed by beta-glucosidase: RGRSB_0186.
  Cellodextrin => Cellobiose + D-Glucose. Cellodextrin + (n-2) H2O <=> (n-2) D-Glucose + Cellobiose (R02887, EC 3.2.1.21). Catalysed by beta-glucosidase: RGRSB_0186.
  Maltose => D-Glucose. Maltose + H2O <=> 2 D-Glucose (R00028, EC 3.2.1.20). Catalysed by alpha-glucosidase: RGRSB_0116, malZ (RGRSB_1038).
  Maltose => D-Glucose + Amylose. Amylose + n D-Glucose <=> n Maltose (R05196, EC 2.4.1.25). Catalysed by 4-alpha-glucanotransferase: malQ.
  Sucrose => D-Glucose + D-Fructose. Sucrose + H2O <=> D-Fructose + D-Glucose (R00801, EC 3.2.1.20). Catalysed by alpha-glucosidase: RGRSB_0116, malZ.
  beta-D-Glucoside => D-Glucose. beta-D-Glucoside + H2O <=> D-Glucose + ROH (R03527, EC 3.2.1.21). Catalysed by beta-glucosidase: RGRSB_0186.

Compounds on the reference map, across all species
UDP-glucose; D-Glucose; D-Fructose 6-phosphate; Sucrose; D-Glucose 6-phosphate; D-Fructose; D-Glucose 1-phosphate; Cellobiose; Maltose; Isomaltose; Starch; Dextran; GDP-glucose; ADP-glucose; CDP-glucose; beta-D-Glucose 1-phosphate; alpha,alpha'-Trehalose 6-phosphate; Amylose; Dextrin; Cellulose; beta-D-Glucoside; 1,3-beta-D-Glucan; Cyclomaltodextrin; alpha,alpha-Trehalose; alpha-D-Glucose 1,6-bisphosphate; Levanbiose; Cellodextrin; Maltodextrin; Sucrose 6'-phosphate; Maltose 6'-phosphate; (2,1-beta-D-Fructosyl)n; 6-Phospho-beta-D-glucosyl-(1,4)-D-glucose; 3-Ketosucrose; Levan; 1-alpha-D-[(1->4)-alpha-D-Glucosyl](n-1)-alpha-D-glucopyranoside; Sucrose 6-phosphate; alpha-Maltose 1-phosphate

Modules complete in this genome
  Glycogen biosynthesis, glucose-1P => glycogen/starch (M00854)

Related pathways
  Glycolysis / Gluconeogenesis; Amino sugar and nucleotide sugar metabolism
